Estrogen signaling pathway - Cercocebus atys (sooty mangabey)
KEGG pathway caty04915
Organism: Cercocebus atys (sooty mangabey) (Eukaryotes > Animals > Mammals > Primates)
Genes are placed on KEGG's reference pathway by orthology. The organism may not use every step.
Class: Organismal Systems > Endocrine system

Interactions and regulation (reference wiring, genes placed by orthology)
  Estradiol-17beta binds ESR1/ESR2.
  Estradiol-17beta activates GPER1.
  GPER1 activates 105585318 [GNAS]/105585319 [GNAS].
  105585318 [GNAS]/105585319 [GNAS] activates SRC and ADCY1 group (ADCY1, ADCY2, ADCY3, ADCY4, ADCY5, ADCY6, ADCY7, ADCY8, ADCY9).
  SRC activates MMP2/MMP9.
  MMP2/MMP9 activates HBEGF.
  HBEGF activates HBEGF.
  HBEGF activates EGFR.
  EGFR activates SHC1 group (SHC1, SHC2, SHC3, SHC4, 105585292 [SHC1], 105585293 [SHC1]) and PIK3CD group (PIK3CD, PIK3CB, PIK3CA, PIK3R2, PIK3R3, PIK3R1).
  SHC1 group activates GRB2.
  GRB2 activates SOS2/SOS1.
  SOS2/SOS1 activates HRAS/KRAS/NRAS.
  HRAS/KRAS/NRAS activates RAF1.
  RAF1 activates MAP2K1/MAP2K2.
  MAP2K1/MAP2K2 activates MAPK1/MAPK3.
  MAPK1/MAPK3 activates ESR1/ESR2 and CREB1 group (CREB1, ATF2, ATF4, CREB3L2, CREB3L3, CREB3L1, CREB3L4, CREB3, CREB5, ATF6B) by phosphorylation.
  ESR1/ESR2 binds FOS/JUN/SP1.
  PIK3CD group indirectly activates AKT3/AKT1/AKT2.
  ADCY1 group activates 3',5'-Cyclic AMP.
  3',5'-Cyclic AMP activates PRKACG/PRKACB/PRKACA.
  PRKACG/PRKACB/PRKACA inhibits RAF1.
  The complex of NCOA1/NCOA2/NCOA3 + ESR1/ESR2 induces expression of BCL2, EBAG9, KRT26 group (KRT26, KRT24, KRT27, KRT28, KRT10, KRT20, KRT12, KRT40, KRT39, KRT23, KRT33B, KRT37, KRT31, KRT34, KRT32, KRT35, KRT36, KRT13, KRT15, KRT19, KRT9, KRT16, KRT14, KRT17, KRT18, 105576459 [KRT1], 105578642 [KRT1], 105579588 [KRT1], 105579626 [KRT1], 105579629 [KRT1], 105579633 [KRT1]), CTSD, TFF1, PGR and GREB1.
  The complex of NCOA1/NCOA2/NCOA3 + ESR1/ESR2 induces expression of TFF1, PGR, TGFA and RARA.
  POMC activates OPRM1.
  OPRM1 activates GNAI2 group (GNAI2, GNAI1, GNAI3, GNAO1).
  GNAI2 group activates KCNJ3 group (KCNJ3, KCNJ6, KCNJ9, KCNJ5).
  4-Aminobutanoate activates GABBR2/GABBR1.
  GABBR2/GABBR1 activates GNAI2 group.
  GRM1 activates GNAQ.
  GNAQ activates PLCB2 group (PLCB2, PLCB3, PLCB4, PLCB1).
  PLCB2 group activates Diacylglycerol and D-myo-Inositol 1,4,5-trisphosphate.
  D-myo-Inositol 1,4,5-trisphosphate activates ITPR1/ITPR2/ITPR3.
  Diacylglycerol activates PRKCD.
  PRKCD activates ADCY1 group.
  PRKACG/PRKACB/PRKACA inhibits KCNJ3 group.
  PRKACG/PRKACB/PRKACA activates CREB1 group by phosphorylation.
  Calcium cation activates CALM2 group (CALM2, CALML6, CALM3, CALM1, CALML3, CALML5, CALML4, 105581752 [CALM]).
  CALM2 group activates NOS3.
  NOS3 activates Nitric oxide.
  Nitric oxide activates CREB1 group.
  Estradiol-17beta activates ESR1/ESR2.
  ESR1/ESR2 activates SRC.
  SRC activates PIK3CD group and HRAS/KRAS/NRAS.
  AKT3/AKT1/AKT2 activates NOS3.

Genes
  PIK3CD (105580892): phosphatidylinositol 4,5-bisphosphate 3-kinase catalytic subunit delta isoform isoform X1 [K00922; EC 2.7.1.153]
  PIK3CB (105586383): phosphatidylinositol 4,5-bisphosphate 3-kinase catalytic subunit beta isoform isoform X1 [K00922; EC 2.7.1.153]
  PIK3CA (105597716): LOW QUALITY PROTEIN: phosphatidylinositol 4,5-bisphosphate 3-kinase catalytic subunit alpha isoform [K00922; EC 2.7.1.153]
  CTSD (105577246): cathepsin D [K01379; EC 3.4.23.5]
  MMP2 (105588567): 72 kDa type IV collagenase [K01398; EC 3.4.24.24]
  MMP9 (105588504): matrix metalloproteinase-9 [K01403; EC 3.4.24.35]
  BCL2 (105590006): apoptosis regulator Bcl-2 isoform X1 [K02161]
  105581752: calmodulin [K02183]
  CALM2 (105590605): calmodulin [K02183]
  CALML6 (105594435): calmodulin-like protein 6 isoform X1 [K02183]
  CALM3 (105595186): calmodulin isoform X1 [K02183]
  CALM1 (105596563): calmodulin [K02183]
  CALML3 (105597438): calmodulin-like protein 3 [K02183]
  CALML5 (105597439): calmodulin-like protein 5 [K02183]
  CALML4 (105600970): LOW QUALITY PROTEIN: calmodulin-like protein 4 [K02183]
  PIK3R2 (105571321): phosphatidylinositol 3-kinase regulatory subunit beta [K02649]
  PIK3R3 (105594576): phosphatidylinositol 3-kinase regulatory subunit gamma isoform X1 [K02649]
  PIK3R1 (105599262): phosphatidylinositol 3-kinase regulatory subunit alpha isoform X1 [K02649]
  HRAS (105577198): GTPase HRas isoform X1 [K02833]
  SOS2 (105586728): son of sevenless homolog 2 [K03099]
  SOS1 (105597205): son of sevenless homolog 1 isoform X1 [K03099]
  105573430: heat shock 70kDa protein 1/6/8 [K03283]
  HSPA1L (105573431): heat shock 70 kDa protein 1-like [K03283]
  105580058: heat shock 70kDa protein 1/6/8 [K03283]
  HSPA8 (105582685): heat shock cognate 71 kDa protein [K03283]
  HSPA6 (105589238): LOW QUALITY PROTEIN: heat shock 70 kDa protein 6 [K03283]
  HSP90AB1 (105591024): heat shock protein HSP 90-beta [K04079]
  HSP90AA1 (105596717): heat shock protein HSP 90-alpha [K04079]
  OPRM1 (105588864): mu-type opioid receptor isoform X1 [K04215]
  GPER1 (105571771): G-protein coupled estrogen receptor 1 [K04246]
  PRKACG (105584148): cAMP-dependent protein kinase catalytic subunit gamma [K04345; EC 2.7.11.11]
  PRKACB (105593561): cAMP-dependent protein kinase catalytic subunit beta isoform X1 [K04345; EC 2.7.11.11]
  PRKACA (105601580): cAMP-dependent protein kinase catalytic subunit alpha [K04345; EC 2.7.11.11]
  EGFR (105588269): epidermal growth factor receptor isoform X1 [K04361; EC 2.7.10.1]
  GRB2 (105577731): growth factor receptor-bound protein 2 [K04364]
  RAF1 (105585803): RAF proto-oncogene serine/threonine-protein kinase isoform X1 [K04366; EC 2.7.11.1]
  MAP2K1 (105601165): dual specificity mitogen-activated protein kinase kinase 1 [K04368; EC 2.7.12.2]
  MAP2K2 (105591800): dual specificity mitogen-activated protein kinase kinase 2 isoform X1 [K04369; EC 2.7.12.2]
  MAPK1 (105598233): mitogen-activated protein kinase 1 [K04371; EC 2.7.11.24]
  MAPK3 (105598850): mitogen-activated protein kinase 3 [K04371; EC 2.7.11.24]
  ATF4 (105572871): cyclic AMP-dependent transcription factor ATF-4 [K04374]
  FOS (105590868): proto-oncogene c-Fos [K04379]
  JUN (105595973): transcription factor AP-1 [K04448]
  ATF2 (105579833): cyclic AMP-dependent transcription factor ATF-2 isoform X1 [K04450]
  AKT3 (105574942): RAC-gamma serine/threonine-protein kinase isoform X1 [K04456; EC 2.7.11.1]
  AKT1 (105596769): RAC-alpha serine/threonine-protein kinase isoform X1 [K04456; EC 2.7.11.1]
  AKT2 (105597977): RAC-beta serine/threonine-protein kinase isoform X1 [K04456; EC 2.7.11.1]
  GNAO1 (105588486): guanine nucleotide-binding protein G(o) subunit alpha isoform X1 [K04534]
  GRM1 (105588798): metabotropic glutamate receptor 1 isoform X1 [K04603]
  GABBR2 (105593043): gamma-aminobutyric acid type B receptor subunit 2 [K04615]
  GABBR1 (105600882): gamma-aminobutyric acid type B receptor subunit 1 isoform X1 [K04615]
  GNAI2 (105573715): guanine nucleotide-binding protein G(i) subunit alpha-2 [K04630]
  GNAI1 (105583233): guanine nucleotide-binding protein G(i) subunit alpha-1 [K04630]
  GNAI3 (105594342): guanine nucleotide-binding protein G(k) subunit alpha [K04630]
  105585318: guanine nucleotide-binding protein G(s) subunit alpha [K04632]
  105585319: guanine nucleotide-binding protein G(s) subunit alpha [K04632]
  GNAQ (105584209): guanine nucleotide-binding protein G(q) subunit alpha [K04634]
  SP1 (105580268): transcription factor Sp1 isoform X1 [K04684]
  ITPR1 (105585726): LOW QUALITY PROTEIN: inositol 1,4,5-trisphosphate receptor type 1 [K04958]
  ITPR2 (105601409): inositol 1,4,5-trisphosphate receptor type 2 isoform X1 [K04959]
  ITPR3 (105593244): LOW QUALITY PROTEIN: inositol 1,4,5-trisphosphate receptor type 3 [K04960]
  KCNJ3 (105575989): G protein-activated inward rectifier potassium channel 1 isoform X1 [K04997]
  KCNJ5 (105582639): G protein-activated inward rectifier potassium channel 4 [K04999]
  KCNJ6 (105575434): G protein-activated inward rectifier potassium channel 2 isoform X1 [K05000]
  KCNJ9 (105589290): G protein-activated inward rectifier potassium channel 3 isoform X1 [K05002]
  POMC (105578520): pro-opiomelanocortin [K05228]
  SRC (105582359): proto-oncogene tyrosine-protein kinase Src isoform X1 [K05704; EC 2.7.10.2]
  PLCB2 (105574260): 1-phosphatidylinositol 4,5-bisphosphate phosphodiesterase beta-2 [K05858; EC 3.1.4.11]
  PLCB3 (105577494): 1-phosphatidylinositol 4,5-bisphosphate phosphodiesterase beta-3 isoform X1 [K05858; EC 3.1.4.11]
  PLCB4 (105582089): 1-phosphatidylinositol 4,5-bisphosphate phosphodiesterase beta-4 isoform X1 [K05858; EC 3.1.4.11]
  PLCB1 (105582092): 1-phosphatidylinositol 4,5-bisphosphate phosphodiesterase beta-1 [K05858; EC 3.1.4.11]
  CREB1 (105580103): cyclic AMP-responsive element-binding protein 1 isoform X1 [K05870]
  PRKCD (105585581): protein kinase C delta type isoform X1 [K06068; EC 2.7.11.13]
  105585292: SHC-transforming protein 1 [K06279]
  105585293: SHC-transforming protein 1 [K06279]
  SHC1 (105593504): SHC-transforming protein 1 isoform X1 [K06279]
  105576459: keratin, type I cytoskeletal 18 [K07604]
  105578642: keratin, type I cytoskeletal 18-like [K07604]
  KRT26 (105579587): keratin, type I cytoskeletal 26 [K07604]
  105579588: keratin, type I cytoskeletal 25 [K07604]
  KRT24 (105579589): keratin, type I cytoskeletal 24 [K07604]
  KRT27 (105579590): keratin, type I cytoskeletal 27 [K07604]
  KRT28 (105579592): keratin, type I cytoskeletal 28 [K07604]
  KRT10 (105579594): keratin, type I cytoskeletal 10 isoform X1 [K07604]
  KRT20 (105579595): keratin, type I cytoskeletal 20 [K07604]
  KRT12 (105579597): keratin, type I cytoskeletal 12 [K07604]
  KRT40 (105579598): keratin, type I cytoskeletal 40 [K07604]
  KRT39 (105579599): keratin, type I cytoskeletal 39 [K07604]
  KRT23 (105579600): keratin, type I cytoskeletal 23 [K07604]
  105579626: keratin, type I cuticular Ha3-I [K07604]
  KRT33B (105579627): keratin, type I cuticular Ha3-II [K07604]
  KRT37 (105579628): keratin, type I cuticular Ha7 [K07604]
  105579629: keratin, type I cuticular Ha7-like [K07604]
  KRT31 (105579631): keratin, type I cuticular Ha1 [K07604]
  KRT34 (105579632): keratin, type I cuticular Ha4 isoform X1 [K07604]
  105579633: keratin, type I cuticular Ha8 [K07604]
  KRT32 (105579634): keratin, type I cuticular Ha2 [K07604]
  KRT35 (105579635): keratin, type I cuticular Ha5 [K07604]
  KRT36 (105579636): keratin, type I cuticular Ha6 isoform X1 [K07604]
  KRT13 (105579637): keratin, type I cytoskeletal 13 [K07604]
  KRT15 (105579638): keratin, type I cytoskeletal 15 [K07604]
  KRT19 (105579639): keratin, type I cytoskeletal 19 [K07604]
  KRT9 (105579640): keratin, type I cytoskeletal 9 [K07604]
  KRT16 (105579641): keratin, type I cytoskeletal 16 [K07604]
  KRT14 (105579642): keratin, type I cytoskeletal 14 [K07604]
  KRT17 (105579643): keratin, type I cytoskeletal 17 [K07604]
  KRT18 (105580476): keratin, type I cytoskeletal 18 [K07604]
  KRAS (105585038): GTPase KRas isoform X1 [K07827]
  NRAS (105596344): GTPase NRas isoform X1 [K07828]
  ADCY1 (105588320): adenylate cyclase type 1 [K08041; EC 4.6.1.1]
  ADCY2 (105585972): adenylate cyclase type 2 isoform X1 [K08042; EC 4.6.1.1]
  ADCY3 (105578529): adenylate cyclase type 3 isoform X1 [K08043; EC 4.6.1.1]
  ADCY4 (105600225): adenylate cyclase type 4 isoform X1 [K08044; EC 4.6.1.1]
  ADCY5 (105589787): adenylate cyclase type 5 isoform X1 [K08045; EC 4.6.1.1]
  ADCY6 (105580404): adenylate cyclase type 6 isoform X1 [K08046; EC 4.6.1.1]
  ADCY7 (105588901): adenylate cyclase type 7 isoform X1 [K08047; EC 4.6.1.1]
  ADCY8 (105588369): adenylate cyclase type 8 isoform X1 [K08048; EC 4.6.1.1]
  ADCY9 (105572097): adenylate cyclase type 9 isoform X1 [K08049; EC 4.6.1.1]
  HBEGF (105599879): proheparin-binding EGF-like growth factor [K08523]
  RARA (105579577): retinoic acid receptor alpha [K08527]
  ESR1 (105588850): estrogen receptor alpha [K08550]
  ESR2 (105582825): estrogen receptor beta [K08551]
  PGR (105591392): progesterone receptor [K08556]
  TGFA (105576539): protransforming growth factor alpha isoform X1 [K08774]
  CREB5 (105595971): cyclic AMP-responsive element-binding protein 5 isoform X1 [K09047]
  CREB3L2 (105589639): cyclic AMP-responsive element-binding protein 3-like protein 2 [K09048]
  CREB3L3 (105591802): cyclic AMP-responsive element-binding protein 3-like protein 3 isoform X1 [K09048]
  CREB3L1 (105592792): cyclic AMP-responsive element-binding protein 3-like protein 1 isoform X1 [K09048]
  CREB3L4 (105593478): cyclic AMP-responsive element-binding protein 3-like protein 4 isoform X1 [K09048]
  CREB3 (105598130): cyclic AMP-responsive element-binding protein 3 [K09048]
  ATF6B (105574100): cyclic AMP-dependent transcription factor ATF-6 beta isoform X1 [K09049]
  NCOA1 (105578530): nuclear receptor coactivator 1 isoform X1 [K09101; EC 2.3.1.48]
  HSP90B1 (105573294): endoplasmin [K09487]
  FKBP4 (105582973): peptidyl-prolyl cis-trans isomerase FKBP4 [K09571; EC 5.2.1.8]
  FKBP5 (105592826): LOW QUALITY PROTEIN: peptidyl-prolyl cis-trans isomerase FKBP5 [K09571; EC 5.2.1.8]
  NCOA2 (105585253): nuclear receptor coactivator 2 [K11255]
  NCOA3 (105588524): nuclear receptor coactivator 3 isoform X1 [K11256; EC 2.3.1.48]
  NOS3 (105584734): nitric oxide synthase, endothelial isoform X1 [K13242; EC 1.14.13.39]
  SHC2 (105591876): LOW QUALITY PROTEIN: SHC-transforming protein 2 [K17447]
  SHC3 (105584282): SHC-transforming protein 3 isoform X1 [K17448]
  SHC4 (105588205): SHC-transforming protein 4 isoform X1 [K17449]
  EBAG9 (105584513): estrogen receptor-binding fragment-associated gene 9 protein [K22455]
  TFF1 (105575484): trefoil factor 1 [K22456]
  GREB1 (105578621): growth regulating estrogen receptor binding 1 [K27477]
